Organism: Colwellia psychrerythraea 34H BAA-681, genome GCF_000012325.1 (Gammaproteobacteria); 8 of 11 orthologous groups of one pathway present.

- ThiC, 4-amino-2-methyl-5-hydroxymethylpyrimidine (HMP) synthase ThiC (COG0422; EC 4.1.99.17): CPS_RS01135 (WP_011041124.1, 658 aa)
  5-amino-1-(5-phospho-beta-D-ribosyl)imidazole + S-adenosyl-L-methionine = 4-amino-2-methyl-5-(phosphooxymethyl)pyrimidine + CO + 5'-deoxyadenosine + formate + L-methionine + 3 H(+)
- ThiD, Hydroxymethylpyrimidine/phosphomethylpyrimidine kinase (COG0351; EC 2.7.1.49;EC 2.7.4.7): CPS_RS01155 (WP_011041128.1, 529 aa)
  4-amino-5-hydroxymethyl-2-methylpyrimidine + ATP = 4-amino-2-methyl-5-(phosphooxymethyl)pyrimidine + ADP + H(+); 4-amino-2-methyl-5-(phosphooxymethyl)pyrimidine + ATP = 4-amino-2-methyl-5-(diphosphooxymethyl)pyrimidine + ADP
- ThiS, Sulfur carrier protein ThiS (COG2104): CPS_RS01145 (WP_011041126.1, 70 aa)
- ThiE, Thiamine monophosphate synthase (COG0352; EC 2.5.1.3): CPS_RS01155 (WP_011041128.1, 529 aa)
  (1) 2-[(2R,5Z)-2-carboxy-4-methylthiazol-5(2H)-ylidene]ethyl phosphate + 4-amino-2-methyl-5-(diphosphooxymethyl)pyrimidine + 2 H(+) = thiamine phosphate + CO2 + diphosphate. (2) 2-(2-carboxy-4-methylthiazol-5-yl)ethyl phosphate + 4-amino-2-methyl-5-(diphosphooxymethyl)pyrimidine + 2 H(+) = thiamine phosphate + CO2 + diphosphate. (3) 4-methyl-5-(2-phosphooxyethyl)-thiazole + 4-amino-2-methyl-5-(diphosphooxymethyl)pyrimidine + H(+) = thiamine phosphate + diphosphate
- ThiI, Adenylyl- and sulfurtransferase ThiI (COG0301; EC 2.8.1.4): CPS_RS04885 (WP_011041932.1, 484 aa)
  [ThiI sulfur-carrier protein]-S-sulfanyl-L-cysteine + a uridine in tRNA + 2 reduced [2Fe-2S]-[ferredoxin] + ATP + H(+) = [ThiI sulfur-carrier protein]-L-cysteine + a 4-thiouridine in tRNA + 2 oxidized [2Fe-2S]-[ferredoxin] + AMP + diphosphate
- ThiG, Thiazole synthase ThiGH, ThiG subunit (COG2022; EC 2.8.1.10): CPS_RS01150 (WP_011041127.1, 265 aa)
  [ThiS sulfur-carrier protein]-C-terminal-Gly-aminoethanethioate + 2-iminoacetate + 1-deoxy-D-xylulose 5-phosphate = [ThiS sulfur-carrier protein]-C-terminal Gly-Gly + 2-[(2R,5Z)-2-carboxy-4-methylthiazol-5(2H)-ylidene]ethyl phosphate + 2 H2O + H(+)
- ThiH, 2-iminoacetate synthase ThiH (COG1060; EC 4.1.99.19): CPS_RS18115 (WP_011044786.1, 429 aa), CPS_RS18120 (WP_011044787.1, 392 aa)
  L-tyrosine + S-adenosyl-L-methionine + NADPH = 2-iminoacetate + 4-methylphenol + 5'-deoxyadenosine + L-methionine + NADP(+)
- ThiL, Thiamine monophosphate kinase (COG0611; EC 2.7.4.16): CPS_RS06820 (WP_011042369.1, 320 aa)
  thiamine phosphate + ATP = thiamine diphosphate + ADP
Not found in this genome: ThiM (COG2145), ThiN (COG1564), ThiR (COG1992)

Pathway or system: Thiamine biosynthesis.
